Organism: Vaccinium macrocarpon
Source: MapMan bin assignment (PLAZA 5.0)

Genes assigned to this bin (3):
- vmacro02610
- vmacro14613
- vmacro20310

MapMan bin: Phytohormone action > ethylene > biosynthesis > regulatory substrate adaptor of CUL3-BTB E3 ubiquitin ligase (ETO)
Identifier: 11.5.1.3
Parent bin: Phytohormone action > ethylene > biosynthesis
